Glycosylphosphatidylinositol-anchor biosynthesis in Tricholomella constricta

Class: Glycolipid biosynthesis. Proteins placed by automatic annotation (unreviewed entries).

Other members. Genes: D9615_009971 (A0A8H5GQK1), D9615_007426 (A0A8H5GYH9), D9615_009500 (A0A8H5GYR3), D9615_009404 (A0A8H5H330), D9615_005907 (A0A8H5HA11), D9615_004728 (A0A8H5HC31), D9615_005061 (A0A8H5HHE6), D9615_001166 (A0A8H5HKN8), D9615_000856 (A0A8H5HRU9), D9615_005813 (A0A8H5M3Q9), D9615_002420 (A0A8H5M9W8), D9615_001608 (A0A8H5MAF5)
